NAD Metabolism in Gemella bergeriae ATCC 700627
Subsystem of EMBL GEMs Gemella bergeriae ATCC 700627, a genome-scale metabolic model of Gemella bergeriae ATCC 700627. It holds 5 reactions and 2 genes.
The model file names no subsystems; reactions are grouped by the subsystem or pathway that their identifiers have in BiGG, VMH, KEGG or MetaCyc, so a group may be only a fragment of its pathway.

reaction | equation | compartment | EC | gene rule | PMID
Nicotinamide ribonucleotide phosphohydrolase | H2O + NMN -> Phosphate + N Ribosylnicotinamide C11H15N2O5 | cytosol | 3.1.3.5 | WP_021752449.1 | -
Purine nucleoside phosphorylase | Phosphate + N Ribosylnicotinamide C11H15N2O5 <-> H+ + Nicotinamide + Alpha-D-Ribose 1-phosphate | cytosol | 2.4.2.1 | WP_021753511.1 | -
Nucleotide phosphatase | H+ + Nicotinate + Alpha-D-Ribose 1-phosphate -> Phosphate + Nicotinate D-ribonucleoside | cytosol | 2.4.2.1 | WP_021753511.1 | -
Nicotinate D-ribonucleotide synthase (ATP) | ATP + Nicotinate D-ribonucleoside -> ADP + H+ + Nicotinate D-ribonucleotide | cytosol | 2.7.1.173 | - | -
5'-nucleotidase | H2O + Nicotinate D-ribonucleotide -> Phosphate + Nicotinate D-ribonucleoside | cytosol | 3.1.3.5 | WP_021752449.1 | -